AGORA2 Paenibacillus daejeonensis DSM 15491: Tyrosine metabolism
Organism: Paenibacillus daejeonensis DSM 15491
6 reactions and 14 genes.
Reactions are grouped by the subsystem they have in other AGORA2 strains.

- 3,4-Dihydroxymandelaldehyde + H+ + NADH <=> 3,4-Dihydroxyphenylethyleneglycol + NAD+ in the cytoplasm. 3, 4-Dihydroxyphenylethyleneglycol:NAD+ Oxidoreductase (EC 1.1.1.1), encoded by g.29647.CDS.4692 or g.29647.CDS.3487 or g.29647.CDS.4873 or g.29647.CDS.1477 or g.29647.CDS.5691.
- 5-Carboxymethyl-2-hydroxymuconate <=> 5-Carboxy-2-oxohept-3-enedioate in the cytoplasm. 5 carboxymethyl 2 hydroxymuconate delta isomerase (EC 5.3.3.10), encoded by g.29647.CDS.418.
- NAD+ + Prephenate => 3-(4-hydroxyphenyl)pyruvate + CO2 + NADH in the cytoplasm. prephenate dehydrogenase (EC 1.3.1.12), encoded by 1122917.3.4698_15.peg.
- 2-Oxoglutarate + L-tyrosine <=> 3-(4-hydroxyphenyl)pyruvate + L-glutamate in the cytoplasm. Tyrosine Transaminase (EC 2.6.1.1, 2.6.1.5, 2.6.1.57, 2.6.1.9), encoded by 1122917.3.3512_21.peg or 1122917.3.3537_21.peg or 1122917.3.3543_21.peg or 1122917.3.4699_17_20.peg or 1122917.3.4699_17_20.peg or 1122917.3.6272_21.peg or 1122917.3.994_21.peg.
- NADP+ + Prephenate => 3-(4-hydroxyphenyl)pyruvate + CO2 + NADPH in the cytoplasm. PrephenateNADP+ oxidoreductase(decarboxylating) (EC 1.3.1.13), encoded by g.29647.CDS.4600.
- H2O + L-tyrosine => Ammonium + Phenol + Pyruvate in the cytoplasm. L tyrosine phenol lyase deaminating pyruvate forming (EC 4.1.99.19), no gene assigned.